Gut microbiome atlas model msp_0317: Thiamine metabolism
Organism: unclassified Clostridiales 5 (metagenomic species pangenome msp_0317)
10 reactions.
The model file names no subsystems; reactions are grouped by the subsystem or pathway that their identifiers have in BiGG, VMH, KEGG or MetaCyc, so a group may be only a fragment of its pathway.

reaction | equation | compartment | EC | gene rule | PMID
ATP:4-amino-5-hydroxymethyl-2-methylpyrimidine 5-phosphotransferase | ATP + Toxopyrimidine -> ADP + 4-Amino-5-phosphomethyl-2-methylpyrimidine | cytosol | 2.7.1.49 | - | -
ATP:4-amino-2-methyl-5-phosphomethylpyrimidine phosphotransferase | ATP + 4-Amino-5-phosphomethyl-2-methylpyrimidine <-> ADP + 4-Amino-2-methyl-5-diphosphomethylpyrimidine | cytosol | 2.7.4.7 | - | -
2-Methyl-4-amino-5-hydroxymethylpyrimidine-diphosphate:4-methyl-5- | H+ + 4-Methyl-5--2-phosphoethyl-thiazole + 4-Amino-2-methyl-5-diphosphomethylpyrimidine <-> PPi + Thiamine phosphate | cytosol | 2.5.1.3 | - | -
thiamin phosphatase, extracellular | H2O + Thiamine phosphate -> Phosphate + H+ + Thiamin | cytosol | 3.1.3.-, 3.1.3.2 | - | -
ATP:thiamin pyrophosphotransferase | ATP + Thiamin -> AMP + TPP | cytosol | 2.7.6.2 | - | -
Thiamin diphosphate phosphohydrolase | H2O + TPP -> Phosphate + H+ + Thiamine phosphate | cytosol | 3.6.1.15 | - | -
ATP:thiamin pyrophosphotransferase | ATP + TPP <-> ADP + Thiamin triphosphate | cytosol | 2.7.4.15, 2.7.6.2 | - | -
ATP:4-methyl-5-(2-hydroxyethyl)-thiazole 2-phosphotransferase | ATP + 4-Methyl-5--2-hydroxyethyl-thiazole -> ADP + 4-Methyl-5--2-phosphoethyl-thiazole | cytosol | 2.7.1.50 | - | -
1-Deoxy-D-xylulose-5-phosphate pyruvate-lyase (carboxylating) | Pyruvate + H+ + Glyceraldehyde3-phosphate -> CO2 + 1-deoxy-D-xylulose5-phosphate | cytosol | 2.2.1.7 | - | -
L-cysteine:[ThiI] sulfurtransferase | L-Cysteine + C15811 <-> L-Alanine + C15812 | cytosol | 2.8.1.7 | - | -